MapMan bin: Multi-process regulation > pyrophosphate homeostasis > proton-translocating pyrophosphatase (VHP1)
Species: Manihot esculenta
Database: MapMan bin assignment (MapMan store resource 540)
Identifier: 27.7.3
Parent bin: Multi-process regulation > pyrophosphate homeostasis

Genes assigned to this bin (5):
- LOC110613840 (pyrophosphate-energized vacuolar membrane proton pump)
- LOC110617341 (pyrophosphate-energized vacuolar membrane proton pump)
- LOC110619939 (pyrophosphate-energized vacuolar membrane proton pump)
- LOC110622984 (pyrophosphate-energized vacuolar membrane proton pump)
- LOC110625528 (pyrophosphate-energized vacuolar membrane proton pump)
